Amino acids and related molecules in Deinococcus geothermalis DSM 11300
Subsystem of EMBL GEMs Deinococcus geothermalis DSM 11300, a genome-scale metabolic model of Deinococcus geothermalis DSM 11300. It holds 12 reactions and 8 genes.
The model file names no subsystems; reactions are grouped by the subsystem or pathway that their identifiers have in BiGG, VMH, KEGG or MetaCyc, so a group may be only a fragment of its pathway.

reaction | equation | compartment | EC | gene rule | PMID
ARGN_1: Arginase | L-Arginine + H2O → Urea + L Ornithine | cytosol | 3.5.3.1 | WP_011529440.1 | -
OCBT_1: Ornithine carbamoyltransferase | Carbamoyl phosphate + L Ornithine ⇌ L-Citrulline + H+ + Phosphate | cytosol | 2.1.3.3 | WP_011530734.1 | -
ORNTAC_1: Ornithine transacetylase | N2-Acetyl-L-ornithine + L-Glutamate ⇌ N-Acetyl-L-glutamate + L Ornithine | cytosol | 2.3.1.35 | WP_011529885.1 | -
DAAOP: D alanyl aminopeptidase | D-Alanyl-D-alanine + H2O → 2 D-Alanine | extracellular space | 3.4.13.22 | WP_011529849.1 | -
IZPN_1: Imidazolonepropionase | H2O + 4-Imidazolone-5-propanoate → N-Formimidoyl-L-glutamate | cytosol | 3.5.2, 3.5.2.7 | WP_011525841.1 | -
MMSDHir: Methylmalonate semialdehyde dehydrogenase  acylating | Coenzyme A + Nicotinamide adenine dinucleotide + S Methylmalonate semialdehyde → CO2 + Nicotinamide adenine dinucleotide - reduced + Propanoyl-CoA | cytosol | - | - | -
PRAMPC_1: Phosphoribosyl AMP cyclohydrolase | H+ + H2O + 1-(5-Phosphoribosyl)-AMP → 1-(5-Phosphoribosyl)-5-[(5-phosphoribosylamino)methylideneamino]imidazole-4-carboxamide | cytosol | 3.5.4.19 | WP_011531023.1 | -
RHCYS: 5 deoxyribos 5 ylhomocysteinase | H2O + S-Ribosyl-L-homocysteine → L-Homocysteine + D-Ribose | cytosol | 4.4.1.21 | - | -
SHSL3: O succinylhomoserine lyase  methanethiol | O-Succinyl-L-homoserine + Methanethiol → H+ + L-Methionine + Succinate | cytosol | 4.2.99.9 | - | -
METSR_S2: L methionine S oxide reductase  H2O2 | Hydrogen peroxide + L-Methionine → H2O + L Methionine S oxide | cytosol | - | WP_011529984.1 | -
METSR_S1: L methionine S oxide reductase  trdrd | Reduced thioredoxin + L Methionine S oxide → H2O + L-Methionine + Oxidized thioredoxin | cytosol | 1.8.4.13, 1.8.4.14 | WP_011529984.1 | -
TRPAS1: Tryptophanase  L cysteine | L-Cysteine + H2O → H+ + Hydrogen sulfide + Ammonium + Pyruvate | cytosol | 4.4.1.1, 4.4.1.28, 4.4.1.8 | WP_041220850.1 | -